CDP-diacylglycerol degradation in Vespertiliibacter pulmonis

Class: Phospholipid metabolism. Proteins placed by automatic annotation (unreviewed entries).

Sub-pathway: phosphatidate from CDP-diacylglycerol
Step 1 of 1: CDP-diacylglycerol diphosphatase (EC 3.6.1.26). Genes: EDC46_0556 (A0A3N4VXT8)
  a CDP-1,2-diacyl-sn-glycerol + H2O = a 1,2-diacyl-sn-glycero-3-phosphate + CMP + 2 H(+) [RHEA:15221]
